proanthocyanidins biosynthesis from flavanols

Organism: Boechera stricta
Source: BstrictaCyc enzyme list, placed on PMN pathways by enzyme name (computationally predicted pathway/genome database)

Reactions in order:
1. a (2R,3S,4S)-leucoanthocyanidin + 2-oxoglutarate + dioxygen => a (4S)- 2,3-dehydroflavan-3,4-diol + succinate + CO2 + H2O (EC 1.14.20.4; RXN-18348)
   enzyme: anthocyanidin synthase, encoded by Bostr.19424s1052, Bostr.7867s0076, Bostr.30275s0081, Bostr.26527s0160
2. a (4S)- 2,3-dehydroflavan-3,4-diol + H+ => an anthocyanidin with a 3-hydroxy group + H2O (RXN-18349; spontaneous)
3. an anthocyanidin with a 3-hydroxy group + 2 NAD(P)H + H+ => a (2R,3R)-flavan-3-ol + 2 NAD(P)+ (EC 1.3.1.77; RXN-10693)
   enzyme: anthocyanidin reductase, encoded by Bostr.10040s0011
4. a (2R,3R)-flavan-3-ol + UDP-α-D-glucose => a (2R,3R)-flavan-3-ol-3'-O-glucoside + UDP + H+ (EC 2.4.1; RXN-17698)
   no enzyme is linked to this step in the database
5. a (2R,3S,4S)-leucoanthocyanidin + NADPH + H+ => a (2R,3S)-flavan-3-ol + NADP+ + H2O (EC 1.17.1.3; RXN-10692)
   no enzyme is linked to this step in the database
6. a (2R,3S)-flavan-3-ol + UDP-α-D-glucose => a (2R,3S)-flavan-3-ol-3'-O-glucoside + UDP + H+ (EC 2.4.1; RXN-17699)
   no enzyme is linked to this step in the database
7. a (2R,3R)-flavan-3-ol-3'-O-glucoside + a (2R,3S)-flavan-3-ol-3'-O-glucoside + dioxygen => a proanthocyanidin + 2 H2O + 2 β-D-glucopyranose (RXN-10691)
   no enzyme is linked to this step in the database
   follows step 4

Genes (5): Bostr.19424s1052, Bostr.7867s0076, Bostr.30275s0081, Bostr.26527s0160, Bostr.10040s0011

Identifier: PWY-641
Pathway class: Proanthocyanidin Biosynthesis
Linked pathways: an anthocyanidin -> anthocyanin biosynthesis; (2R,3S,4S)-leucocyanidin -> leucopelargonidin and leucocyanidin biosynthesis; (2R,3S,4S)-leucopelargonidin -> leucopelargonidin and leucocyanidin biosynthesis
Evidence in the reference record: experimental
References: PMID 12376625, 12368498, 11549766, 11283341

Summary (from the reference record of this pathway):
Proanthocyanin biosynthesis occurs in Arabidopsis mainly in the seed coat. Proanthocyanidin is a condensed tannin, or polymeric flavonol.
